Organism: Aegilops tauschii
Source: MapMan bin assignment (PLAZA 5.0)

Genes assigned to this bin (2):
- AET1Gv20600900
- AET3Gv20791600

MapMan bin: Vesicle trafficking > Golgi-ER retrograde trafficking > Coat protein I (COPI) coatomer machinery > coat protein complex > cargo adaptor F-subcomplex > subunit delta
Identifier: 22.2.1.1.4.3
Parent bin: Vesicle trafficking > Golgi-ER retrograde trafficking > Coat protein I (COPI) coatomer machinery > coat protein complex > cargo adaptor F-subcomplex
